Clusters of the STRING functional association network
Organism: Monodelphis domestica

Mixed, incl. Variant SH3 domain, and Syntaphilin/Syntabulin: SH3BP4, TMEM82, SNPH, ENSMODP00000046941, ENSMODP00000055586
Mixed, incl. E3 ubiquitin ligase UBR4-like, and Spongiotrophoblast differentiation: NTAN1, UBR3, F7F0G1_MONDO, HECTD1, KCMF1, UBR4, ATE1
SWI/SNF complex, and DPF1-3, N-terminal domain: SMARCA2, SMARCD3, PHF10, SMARCA4, DPF2, PBRM1, F7CYR3_MONDO, BRD7, SMARCE1, SMARCC1, ARID1A, SS18L1, SMARCB1, SMARCD2, ENSMODP00000042341, SS18, DPF3, BCL7B, ARID1B, ACTL6B, BRD9, BCL7C, ARID2, BCL7A, ENSMODP00000060223
Mixed, incl. Tubulin-tyrosine ligase/Tubulin polyglutamylase, and FGFR1 oncogene partner (FOP), N-terminal dimerisation domain: FOPNL, MARF1, TTLL5, AGTPBP1, ANKFN1, TTLL4, FBXW2, TTLL11, F7E0C0_MONDO, TTLL10, ATAT1, TNFRSF18, ENSMODP00000049261, TTLL7, BMERB1, TTLL9, TTLL12, EGFL8
Mixed, incl. Protein-glutamic acid ligase activity, and Microtubule bundle: TTLL5, AGTPBP1, ANKFN1, TTLL4, FBXW2, TTLL11, ATAT1, TTLL7, TTLL9, TTLL12, EGFL8
Tubulin-tyrosine ligase family: TTLL5, TTLL4, ATAT1, TTLL7, TTLL12
Mixed, incl. FGFR1 oncogene partner (FOP), N-terminal dimerisation domain, and mRNA base-pairing post-transcriptional repressor activity: FOPNL, MARF1, F7E0C0_MONDO, TTLL10, TNFRSF18, ENSMODP00000049261, BMERB1
Mixed, incl. Cul2-RING ubiquitin ligase complex, and CBY1-interacting BAR domain-containing protein/FAM92: PIBF1, TMEM263, TCP11L2, FAM92B, ZER1, DEPDC7, TCP11L1, ABTB2, FAM199X, FANK1, KLHDC2, GLRA4, ZSWIM4, TMEFF2, FAM177A1, CRTAM, ZSWIM9, TCP11, SHISA5, BCO2, OR2W1, MEA1, ZSWIM6, F6RN82_MONDO, LOC100021395, OR5AS1, LOC100023135, LOC103100388, LOC100024539, LOC100024559, ZSWIM1, AKNA, KLHDC3, FEM1A, F6PPA9_MONDO, F6TCM0_MONDO, ZSWIM8, LOC100017717, ZYG11A, F6T1X1_MONDO, DSTYK, ATP8B4, PTCRA, KIAA0825, ENSMODP00000045647, STK32B, APPBP2, ZCCHC3, LOC100015767, ENSMODP00000059482, ENSMODP00000059886, LOC100023674, SPATA4
Mixed, incl. Cul2-RING ubiquitin ligase complex, and CBY1-interacting BAR domain-containing protein/FAM92: PIBF1, TMEM263, TCP11L2, FAM92B, ZER1, DEPDC7, TCP11L1, ABTB2, FAM199X, FANK1, KLHDC2, GLRA4, ZSWIM4, TMEFF2, FAM177A1, CRTAM, ZSWIM9, TCP11, BCO2, MEA1, ZSWIM6, ZSWIM1, AKNA, KLHDC3, FEM1A, F6PPA9_MONDO, F6TCM0_MONDO, ZSWIM8, LOC100017717, ZYG11A, F6T1X1_MONDO, DSTYK, ATP8B4, KIAA0825, ENSMODP00000045647, STK32B, APPBP2, ZCCHC3, LOC100015767, ENSMODP00000059482, ENSMODP00000059886, SPATA4
SWI/SNF complex, and DPF1-3, N-terminal domain: SMARCA2, SMARCD3, PHF10, SMARCA4, DPF2, PBRM1, BRD7, SMARCE1, SMARCC1, ARID1A, SMARCB1, SMARCD2, SS18, DPF3, ARID1B, ACTL6B, BRD9, BCL7C, ARID2
Mixed, incl. CBY1-interacting BAR domain-containing protein/FAM92, and T-complex 11: PIBF1, TMEM263, TCP11L2, FAM92B, DEPDC7, TCP11L1, ABTB2, TMEFF2, FAM177A1, CRTAM, BCO2, AKNA, F6PPA9_MONDO, F6TCM0_MONDO, F6T1X1_MONDO, DSTYK, ATP8B4, KIAA0825, ENSMODP00000045647, STK32B, ENSMODP00000059482, ENSMODP00000059886
Mixed, incl. FAM92 protein, and T-complex 11: TMEM263, TCP11L2, DEPDC7, TCP11L1, ABTB2, FAM177A1, F6PPA9_MONDO, F6TCM0_MONDO, F6T1X1_MONDO, DSTYK, ATP8B4, ENSMODP00000045647, ENSMODP00000059482, ENSMODP00000059886
FAM92 protein, and Positive regulation of fibroblast growth factor receptor signaling pathway: F6PPA9_MONDO, F6T1X1_MONDO, DSTYK, ENSMODP00000045647, ENSMODP00000059886
Mixed, incl. FAM177 family, and T-complex 11: DEPDC7, TCP11L1, ABTB2, FAM177A1, ATP8B4
npBAF complex, and SWIB domain: SMARCA2, SMARCD3, PHF10, SMARCA4, PBRM1, SMARCE1, SMARCC1, ARID1A, SMARCB1, SMARCD2, DPF3, ACTL6B, ARID2
Mixed, incl. Terpene catabolic process, and interleukin-4 receptor binding: PIBF1, FAM92B, CRTAM, BCO2, STK32B
Mixed, incl. Cul2-RING ubiquitin ligase complex, and Zinc finger, SWIM-type: ZER1, FAM199X, FANK1, KLHDC2, GLRA4, ZSWIM4, ZSWIM9, TCP11, MEA1, ZSWIM6, ZSWIM1, KLHDC3, FEM1A, ZSWIM8, LOC100017717, ZYG11A, APPBP2, ZCCHC3, LOC100015767, SPATA4
Mixed, incl. Detection of virus, and Regulation of sperm capacitation: FAM199X, FANK1, GLRA4, TCP11, MEA1, KLHDC3, ZCCHC3, SPATA4
Cul2-RING ubiquitin ligase complex: ZER1, ZSWIM4, ZSWIM6, ZSWIM8, ZYG11A, APPBP2
npBAF complex, and Coronary artery morphogenesis: PHF10, SMARCA4, PBRM1, SMARCE1, SMARCC1, SMARCB1, ARID2
Mixed, incl. Wnt and FGF inhibitory regulator, and Negative regulation of thymocyte apoptotic process: SHISA5, OR2W1, F6RN82_MONDO, LOC100021395, OR5AS1, LOC100023135, LOC100024539, LOC100024559, PTCRA, LOC100023674
Mixed, incl. Wnt and FGF inhibitory regulator, and Negative regulation of thymocyte apoptotic process: SHISA5, OR2W1, LOC100021395, OR5AS1, PTCRA
Mostly uncharacterized, incl. Domain of unknown function DUF4211, and Synthesis of PI: ZFHX4, USP31, PCDH19, KIAA2013, PITPNM2, VPS13D, KRT222, PRR16, PRR12, PURB, MCRIP2, FAXC, QSER1, NUFIP2, ENSMODP00000043377, AARD, CEP170, ZNF275, FAM98C, TMEM248
Mixed, incl. Domain of unknown function DUF4211, and Synthesis of PI: KIAA2013, PITPNM2, VPS13D, KRT222, PRR16, PRR12, MCRIP2, FAXC, QSER1, NUFIP2, CEP170, FAM98C
Mixed, incl. Synthesis of PI, and FMR1-interacting protein 2: PITPNM2, MCRIP2, FAXC, QSER1, NUFIP2, FAM98C
Mixed, incl. Transmembrane 219, and Alkylglycerophosphoethanolamine phosphodiesterase activity: ZFHX4, USP31, PCDH19, PURB, ENSMODP00000043377, TMEM248
Mostly uncharacterized, incl. GTPase-activator protein for Rho-like GTPases, and Alpha-protein kinase 1 signaling pathway: F7G7D1_MONDO, ENGASE, ADGRG7, DCLK3, CPZ, SH3BP2, ALPK1, FRA10AC1, F7CPC8_MONDO, FAR1, NEBL, STK32A, ARHGAP8, ARHGAP25, ZNF202, ALS2CL, SPEG, CENPB, ADGRG2, THEMIS, ANO2, MICALL1, CPLANE1, HSD17B11, GPR88, ARHGAP20, F7CX21_MONDO, SLC26A9, OBSL1, TIFA, KRTAP19-2, FMR1NB, STUM, KLF4, MICAL3, ENSMODP00000043149, ENSMODP00000044396, LOC100618871, BSCL2, ANO1, FAR2, AGMO, RIPOR3, GFY, PLD5, HHLA1, ENSMODP00000057584, THEMIS2, MODO-UM, DMRTB1, TAGAP, LOC107651111, MICAL2, ARHGAP44, FHOD3
Mixed, incl. Alpha-protein kinase 1 signaling pathway, and Regulation of endocytic recycling: ADGRG7, CPZ, ALPK1, F7CPC8_MONDO, ARHGAP8, ALS2CL, ADGRG2, THEMIS, ANO2, MICALL1, HSD17B11, ARHGAP20, F7CX21_MONDO, SLC26A9, TIFA, MICAL3, ENSMODP00000043149, ENSMODP00000044396, LOC100618871, ANO1, AGMO, RIPOR3, ENSMODP00000057584, THEMIS2, MODO-UM, TAGAP, LOC107651111, MICAL2, ARHGAP44, FHOD3
Mixed, incl. Negative regulation of endocytic recycling, and Rho GTPase-activating protein 17/44/SH3BP1-like: ADGRG7, F7CPC8_MONDO, ARHGAP8, ALS2CL, ADGRG2, ANO2, MICALL1, HSD17B11, ARHGAP20, SLC26A9, ENSMODP00000043149, LOC100618871, ANO1, RIPOR3, ENSMODP00000057584, MODO-UM, TAGAP, LOC107651111, ARHGAP44, FHOD3
Mixed, incl. Negative regulation of endocytic recycling, and Negative regulation of Rho guanyl-nucleotide exchange factor activity: ADGRG7, F7CPC8_MONDO, ARHGAP8, HSD17B11, ARHGAP20, RIPOR3, MODO-UM, TAGAP, LOC107651111, FHOD3
Mixed, incl. Negative regulation of Rho guanyl-nucleotide exchange factor activity, and Divergent CRAL/TRIO domain: F7CPC8_MONDO, HSD17B11, RIPOR3, TAGAP, LOC107651111
Mixed, incl. Rho GTPase-activating protein 17/44/SH3BP1-like, and Anoctamin, dimerisation domain: ALS2CL, ADGRG2, ANO2, MICALL1, SLC26A9, ENSMODP00000043149, LOC100618871, ANO1, ENSMODP00000057584, ARHGAP44
Rho GTPase-activating protein 17/44/SH3BP1-like, and Vacuolar sorting protein 9 (VPS9) domain: ALS2CL, MICALL1, ANO1, ENSMODP00000057584, ARHGAP44
Mixed, incl. Protein THEMIS, and NADPH:sulfur oxidoreductase activity: CPZ, ALPK1, THEMIS, F7CX21_MONDO, TIFA, MICAL3, ENSMODP00000044396, AGMO, THEMIS2, MICAL2
NADPH:sulfur oxidoreductase activity, and Fatty acid hydroxylase: CPZ, F7CX21_MONDO, MICAL3, AGMO, MICAL2
Protein THEMIS, and TRAF-interacting protein with FHA domain-containing protein: ALPK1, THEMIS, TIFA, ENSMODP00000044396, THEMIS2
Mostly uncharacterized, incl. Wax biosynthesis, and Otolith mineralization: F7G7D1_MONDO, ENGASE, DCLK3, SH3BP2, FRA10AC1, FAR1, NEBL, STK32A, ARHGAP25, ZNF202, SPEG, CENPB, CPLANE1, GPR88, OBSL1, KRTAP19-2, FMR1NB, STUM, KLF4, BSCL2, FAR2, GFY, PLD5, HHLA1, DMRTB1
Mostly uncharacterized, incl. Wax biosynthesis, and Otolith mineralization: F7G7D1_MONDO, ENGASE, SH3BP2, FRA10AC1, FAR1, NEBL, STK32A, ARHGAP25, ZNF202, SPEG, CENPB, OBSL1, FMR1NB, KLF4, BSCL2, FAR2, PLD5, HHLA1, DMRTB1
Mixed, incl. Wax biosynthesis, and Transmembrane protein 190: SH3BP2, FAR1, STK32A, ARHGAP25, ZNF202, CENPB, OBSL1, FMR1NB, BSCL2, FAR2, PLD5, DMRTB1
Mixed, incl. Wax biosynthesis, and PLD-like domain: FAR1, ZNF202, CENPB, OBSL1, BSCL2, FAR2, PLD5
